Protein homeostasis > ubiquitin-proteasome system > ubiquitin-fold protein conjugation > ubiquitin conjugation (ubiquitylation) > ubiquitin-ligase E3 activities > RING-domain E3 ligase activities > E3 ubiquitin ligase (SINA)
Lupinus albus, MapMan bin assignment (PLAZA 5.0)

Identifier: 19.2.2.1.4.3.5
Parent bin: Protein homeostasis > ubiquitin-proteasome system > ubiquitin-fold protein conjugation > ubiquitin conjugation (ubiquitylation) > ubiquitin-ligase E3 activities > RING-domain E3 ligase activities

Genes assigned to this bin (13):
- Lalb_Chr11g0066871
- Lalb_Chr04g0254421
- Lalb_Chr18g0044481
- Lalb_Chr18g0048021
- Lalb_Chr17g0342731
- Lalb_Chr01g0007821
- Lalb_Chr10g0100581
- Lalb_Chr12g0208721
- Lalb_Chr03g0032841
- Lalb_Chr04g0261511
- Lalb_Chr19g0132361
- Lalb_Chr23g0271601
- Lalb_Chr08g0240241
